A KEGG organism pathway
Organism: Acinetobacter venetianus (Prokaryotes > Bacteria > other Gammaproteobacteria > Acinetobacter)
The steps and any description are KEGG's general ones. This genome's genes are matched to them by orthology.
Only part of this genome's gene assignments is listed here.

[Reactions]
  3-[(3aS,4S,5R,7aS)-5-Hydroxy-7a-methyl-1-oxooctahydro-1H-inden-4-yl]-3-oxopropanoyl-CoA => Acetyl-CoA + (3aS,4S,5R,7aS)-5-Hydroxy-7a-methyl-1-oxooctahydro-1H-indene-4-carboxyl-CoA. 3-[(3aS,4S,5R,7aS)-5-Hydroxy-7a-methyl-1-oxooctahydro-1H-inden-4-yl]-3-oxopropanoyl-CoA + CoA <=> (3aS,4S,5R,7aS)-5-Hydroxy-7a-methyl-1-oxooctahydro-1H-indene-4-carboxyl-CoA + Acetyl-CoA (R13479, EC 2.3.1.16). Catalysed by acetyl-CoA acyltransferase: fadA (HWI77_15410).
  9-Carboxy-6-methyl-3,7-dioxononanoyl-CoA => Acetyl-CoA + 7-Carboxy-4-methyl-5-oxoheptanoyl-CoA. 9-Carboxy-6-methyl-3,7-dioxononanoyl-CoA + CoA <=> 7-Carboxy-4-methyl-5-oxoheptanoyl-CoA + Acetyl-CoA (R13483, EC 2.3.1.16). Catalysed by acetyl-CoA acyltransferase: fadA.
  3,24-Dioxocholest-4-en-26-oyl-CoA => Propanoyl-CoA + 3-Oxochol-4-en-24-oyl-CoA. 3,24-Dioxocholest-4-en-26-oyl-CoA + CoA <=> 3-Oxochol-4-en-24-oyl-CoA + Propanoyl-CoA (R13467, EC 2.3.1.16). Catalysed by acetyl-CoA acyltransferase: fadA.
  3,22-Dioxochol-4-en-24-oyl-CoA => Acetyl-CoA + 3-Oxopregnene-20-carboxyl-CoA. 3,22-Dioxochol-4-en-24-oyl-CoA + CoA <=> 3-Oxopregnene-20-carboxyl-CoA + Acetyl-CoA (R13471, EC 2.3.1.16). Catalysed by acetyl-CoA acyltransferase: fadA.

This pathway is Steroid degradation - Acinetobacter venetianus.
KEGG pathway avz00984
Class: Metabolism > Xenobiotics biodegradation and metabolism
